Organism: Natranaerobius thermophilus JW/NM-WN-LF. Proteins placed by automatic annotation (unreviewed entries).

Sub-pathway: L-threonine from L-aspartate
Step 1 of 5: aspartate kinase (EC 2.7.2.4). Genes: Nther_1458 (B2A3B1)
  L-aspartate + ATP = 4-phospho-L-aspartate + ADP [RHEA:23776]
Step 2 of 5: aspartate-semialdehyde dehydrogenase (EC 1.2.1.11). Genes: asd (Nther_1273, B2A251), asd (Nther_0670, B2A769)
  L-aspartate 4-semialdehyde + phosphate + NADP(+) = 4-phospho-L-aspartate + NADPH + H(+) [RHEA:24284]
Step 3 of 5: homoserine dehydrogenase (EC 1.1.1.3). Genes: Nther_0669 (B2A768)
  L-homoserine + NADP(+) = L-aspartate 4-semialdehyde + NADPH + H(+) [RHEA:15761]
Step 5 of 5: threonine synthase (EC 4.2.3.1). Genes: Nther_0909 (B2A8C8)
  O-phospho-L-homoserine + H2O = L-threonine + phosphate [RHEA:10840]

Pathway: L-threonine biosynthesis (amino-acid biosynthesis) in Natranaerobius thermophilus JW/NM-WN-LF.
